Amino acid metabolism > biosynthesis > aspartate family > aspartate-derived amino acids > methionine > transsulfuration pathway > cystathionine beta-lyase
Arabidopsis thaliana, MapMan bin assignment (PLAZA 5.0)

Identifier: 4.1.2.2.6.1.2
Parent bin: Amino acid metabolism > biosynthesis > aspartate family > aspartate-derived amino acids > methionine > transsulfuration pathway

Genes assigned to this bin (1):
- CBL (cystathionine beta-lyase)
